glycine betaine biosynthesis III (plants)

Organism: Zea mays CML103
Source: MaizeGDB_E2P2_CML103 E2P2 pathway table (computationally predicted pathway/genome database)

Identifier: PWY1F-353
Synonyms: glycine betaine biosynthesis
Pathway class: Betaine Biosynthesis
Linked pathways: choline -> choline biosynthesis I
Evidence in the reference record: computational

Summary (from the reference record of this pathway):
General background Glycine betaine (N,N,N-trimethylglycine) is a very efficient osmolyte found in a wide range of bacteria and plants, where it is accumulated at high cytoplasmic concentrations in response to osmotic stress, to act as an osmoprotectant. In addition to its osmoprotectant activity, glycine betaine is also a potent protectant against mutagenic compounds [PMID 12730887, 15802867] and radiation-induced damage [PMID 12841603]. Glycine betaine can either be taken up directly from the environment, or synthesized. A common biosynthesis pathway for glycine betaine is from choline, utilizing a two-step pathway with betaine aldehyde as intermediate. This pathway is conserved in bacteria and plants, but shows divergence in the enzymes involved. Gram-negative bacteria, Gram-positive bacteria and higher plants all use a betaine aldehyde dehydrogenase (EC 1.2.1.8) to catalyze the conversion of betaine aldehyde to glycine betaine. The choline-to-betaine aldehyde reaction, however, is divergent: Gram-negative bacteria such as E. coli, Pseudomonas aeruginosa, and Synorhizobium meliloti utilize a choline dehydrogenase (EC 1.1.99.1) (see glycine betaine biosynthesis I (Gram-negative bacteria)), Gram-positive bacteria, such as Bacillus subtilis, use an alcohol dehydrogenase (EC 1.1.1.1) (see glycine betaine biosynthesis II (Gram-positive bacteria)), while high plants use a choline monooxygenase (EC 1.14.15.7) (this pathway). Certain Gram-positive bacteria, such as Arthrobacter pascens and Arthrobacter globiformis, as well as the fungus Cylindrocarpon didymun, use yet another enzyme to catalyze this conversion: they use a soluble choline oxidase that catalyzes both steps (see choline degradation II). There exists at least one more variation for the synthesis of glycine betaine, which is found in several halotolerant bacteria. The pathway was found in Halorhodospira halochloris (previously known as Ectothiorhodospira halochloris) and several other organisms, which synthesize glycine betaine from glycine through a series of methylation reactions [PMID 10896953] (see glycine betaine biosynthesis IV (from glycine)). However, since methylation reactions are among the most energy-consuming processes in nature (the regeneration of one active methyl group of S-adenosylmethionine costs the cell 12 ATP equivalents), it is not surprising that this pathway is less common. About this pathway Glycine betain biosynthesis in plants differs from that in bacteria and animal. Plants convert choline to betaine aldehyde by the activity of choline monooxygenase, a Rieske type iron-sulfur-containing enzyme, whereas bacteria and animals catalyze this reaction utilizing either choline dehydrogenase or choline oxidase. The two enzymes of this pathway have been characterized in plants including spinach and sugar beet. Arabidopsis is generally considered a non-glycine betaine accumulating plant [PMID 12192001], yet data suggests the endogenous glycine betaine level can be induced by cold acclimation and water stress [PMID 11378169].

Steps:
1. choline + dioxygen + 2 reduced ferredoxin [iron-sulfur] cluster + 2 H+ => betaine aldehyde hydrate + H2O + 2 oxidized ferredoxin [iron-sulfur] cluster (EC 1.14.15.7; RXN1F-357)
   enzyme: choline monooxygenase, encoded by Zm00021ab277400
2. betaine aldehyde hydrate <=> betaine aldehyde + H2O (RXN-6268; spontaneous)
3. betaine aldehyde + NAD+ + H2O => 2 H+ + glycine betaine + NADH (EC 1.2.1.8; BADH-RXN)
   enzyme: betaine-aldehyde dehydrogenase, encoded by Zm00021ab042030, Zm00021ab130980, Zm00021ab181370, Zm00021ab210160, Zm00021ab400080, Zm00021ab432400

Genes (7): Zm00021ab277400, Zm00021ab042030, Zm00021ab130980, Zm00021ab181370, Zm00021ab210160, Zm00021ab400080, Zm00021ab432400
